Nicotinate and nicotinamide metabolism - Agathobaculum sp. NTUH-O15-33
KEGG pathway agat00760
Organism: Agathobaculum sp. NTUH-O15-33 (Prokaryotes > Bacteria > Clostridia > Agathobaculum)
Derived from the reference map by orthology, which does not show that the pathway is active here.
Class: Metabolism > Metabolism of cofactors and vitamins

## Reactions
- Nicotinate D-ribonucleotide <=> Deamino-NAD+. ATP + Nicotinate D-ribonucleotide <=> Diphosphate + Deamino-NAD+ (R03005, EC 2.7.7.18). Catalysed by nicotinate-nucleotide adenylyltransferase: nadD (RWV98_11500).
- Deamino-NAD+ => NAD+. ATP + Deamino-NAD+ + L-Glutamine + H2O <=> AMP + Diphosphate + NAD+ + L-Glutamate (R00257, EC 6.3.5.1). Catalysed by NAD+ synthase (glutamine-hydrolysing): RWV98_01035.
- Methylitaconate <=> 2,3-Dimethylmaleate (R03070, EC 5.3.3.6). Catalysed by methylitaconate Delta-isomerase: RWV98_05420.
- Nicotinate D-ribonucleotide <=> Nicotinate. Nicotinate D-ribonucleotide + Diphosphate + ADP + Orthophosphate <=> Nicotinate + 5-Phospho-alpha-D-ribose 1-diphosphate + ATP + H2O + H+ (R01724, EC 6.3.4.21). Catalysed by nicotinate phosphoribosyltransferase: RWV98_07715.
- Nicotinate D-ribonucleotide => Nicotinate D-ribonucleoside. Nicotinate D-ribonucleotide + H2O <=> Nicotinate D-ribonucleoside + Orthophosphate (R03346, EC 3.1.3.5). Catalysed by 5'-nucleotidase: RWV98_02415.
- Nicotinate D-ribonucleoside <=> Nicotinate. Nicotinate D-ribonucleoside + Orthophosphate <=> Nicotinate + alpha-D-Ribose 1-phosphate + H+ (R02295, EC 2.4.2.1). Catalysed by purine-nucleoside phosphorylase: RWV98_12130.
- Nicotinamide D-ribonucleotide <=> NAD+. ATP + Nicotinamide D-ribonucleotide <=> Diphosphate + NAD+ (R00137, EC 2.7.7.18). Catalysed by nicotinate-nucleotide adenylyltransferase: nadD.
- NAD+ => NADP+. ATP + NAD+ <=> ADP + NADP+ (R00104, EC 2.7.1.23). Catalysed by NAD+ kinase: RWV98_10240.
- NAD+ => Nicotinamide. NAD+ + Histone N6-acetyl-L-lysine + H2O <=> Nicotinamide + Histone-L-lysine + O-Acetyl-ADP-ribose + H+ (R10633, EC 2.3.1.286). Catalysed by NAD-dependent protein deacetylase/lipoamidase: RWV98_11265.
- NAD+ => Nicotinamide. NAD+ + Protein N6-acetyl-L-lysine + H2O <=> Nicotinamide + Protein lysine + O-Acetyl-ADP-ribose + H+ (R10634, EC 2.3.1.286). Catalysed by NAD-dependent protein deacetylase/lipoamidase: RWV98_11265.
- Nicotinamide D-ribonucleotide => Nicotinamide-beta-riboside. Nicotinamide D-ribonucleotide + H2O <=> Nicotinamide-beta-riboside + Orthophosphate (R02323, EC 3.1.3.5). Catalysed by 5'-nucleotidase: RWV98_02415.
- Nicotinamide-beta-riboside <=> Nicotinamide. Nicotinamide-beta-riboside + Orthophosphate <=> Nicotinamide + alpha-D-Ribose 1-phosphate (R02294, EC 2.4.2.1). Catalysed by purine-nucleoside phosphorylase: RWV98_12130.
